Organism: Calamus simplicifolius
Source: MapMan bin assignment (PLAZA 5.0)

Genes assigned to this bin (11):
CALSI_Maker00001190, CALSI_Maker00001637, CALSI_Maker00010025, CALSI_Maker00021016, CALSI_Maker00024427, CALSI_Maker00029437, CALSI_Maker00039618, CALSI_Maker00041065, CALSI_Maker00042037, CALSI_Maker00042768, CALSI_Maker00043156

MapMan bin: Chromatin organisation > post-translational histone modification > PRC1 bifunctional histone ubiquitination and methylation reader complex > associated factors > methylation reader (Alfin)
Identifier: 12.3.6.2.2
Parent bin: Chromatin organisation > post-translational histone modification > PRC1 bifunctional histone ubiquitination and methylation reader complex > associated factors
